Organism: Solidesulfovibrio carbinolicus. Proteins placed by automatic annotation (unreviewed entries).

Sub-pathway: phosphatidylethanolamine from CDP-diacylglycerol
Step 2 of 2: phosphatidylserine decarboxylase (EC 4.1.1.65). Genes: psd (C3Y92_13605, A0A4P6HLX4)
  a 1,2-diacyl-sn-glycero-3-phospho-L-serine + H(+) = a 1,2-diacyl-sn-glycero-3-phosphoethanolamine + CO2 [RHEA:20828]

Pathway: phosphatidylethanolamine biosynthesis (phospholipid metabolism) in Solidesulfovibrio carbinolicus.
